Target: Sec61a2
Organism: Mus musculus (translated from human by orthology)
Identifier: Q9JLR1
Protein name: Protein transport protein Sec61 subunit alpha isoform 2

Regulation collected from pathway and interaction resources:
1. Myc (Myc proto-oncogene protein) inhibits Sec61a2 [SPIKE; PMID 17093053]
2. Foxp3 (Forkhead box protein P3) regulates transcription of Sec61a2 [HTRIdb; PMID 20554955]
3. Binding partners, no direction known: Cftr [HINT, SPIKE; PMID 17110338, 26618866, 17145710]